Organism: Gluconacetobacter liquefaciens. Proteins placed by automatic annotation (unreviewed entries).

Sub-pathway: L-seryl-tRNA(Sec) from L-serine and tRNA(Sec)
Step 1 of 1: serine--tRNA ligase (EC 6.1.1.11). Genes: serS (C7453_103290, A0A370G7C7)
  tRNA(Ser) + L-serine + ATP = L-seryl-tRNA(Ser) + AMP + diphosphate + H(+) [RHEA:12292]
  tRNA(Sec) + L-serine + ATP = L-seryl-tRNA(Sec) + AMP + diphosphate + H(+) [RHEA:42580]

Pathway: selenocysteinyl-tRNA(Sec) biosynthesis (aminoacyl-trna biosynthesis) in Gluconacetobacter liquefaciens.
